Organism: Chlamydomonas reinhardtii
Source: MapMan bin assignment (MapMan 3, JGI v5.5)

Genes assigned to this bin (1):
- CHLRE_09g386753v5 (uncharacterized protein)

MapMan bin: RNA > regulation of transcription > S1FA
Identifier: 27.3.81
Parent bin: RNA > regulation of transcription
